Fatty acid biosynthesis in Micromonospora lupini str. Lupac 08

Class: Lipid metabolism. Proteins placed by automatic annotation (unreviewed entries).

Member: beta-ketoacyl-[acyl-carrier-protein] synthase III (EC 2.3.1.180). Genes: fabH (MILUP08_45384, I0L9K5)
  malonyl-[ACP] + acetyl-CoA + H(+) = 3-oxobutanoyl-[ACP] + CO2 + CoA [RHEA:12080]
Member: 3-oxoacyl-[acyl-carrier-protein] reductase (EC 1.1.1.100). Genes: fabG (MILUP08_43574, I0L4B6)
  a (3R)-hydroxyacyl-[ACP] + NADP(+) = a 3-oxoacyl-[ACP] + NADPH + H(+) [RHEA:17397]
Member: beta-ketoacyl-[acyl-carrier-protein] synthase I (EC 2.3.1.41); beta-ketoacyl-[acyl-carrier-protein] synthase II (EC 2.3.1.179). Genes: fab (MILUP08_45386, I0L9K7)
  a fatty acyl-[ACP] + malonyl-[ACP] + H(+) = a 3-oxoacyl-[ACP] + holo-[ACP] + CO2 [RHEA:22836]
  (9Z)-hexadecenoyl-[ACP] + malonyl-[ACP] + H(+) = 3-oxo-(11Z)-octadecenoyl-[ACP] + holo-[ACP] + CO2 [RHEA:55040]
Other members. Genes: accB (MILUP08_43830, I0L519), acpP (MILUP08_45385, I0L9K6)
